# Butanoate metabolism - Novosphingobium decolorationis
KEGG pathway ndr00650
Organism: Novosphingobium decolorationis (Prokaryotes > Bacteria > Alphaproteobacteria > Novosphingobium)
Projected from a reference pathway through KEGG orthologs, so not all of it need apply to this organism.
Only part of this genome's gene assignments is listed here.
Class: Metabolism > Carbohydrate metabolism

Ketone body biosynthesis, acetyl-CoA => acetoacetate/3-hydroxybutyrate/acetone (module M00088, partly present):
(1) Acetyl-CoA <=> Acetoacetyl-CoA. 2 Acetyl-CoA <=> CoA + Acetoacetyl-CoA (R00238, EC 2.3.1.16, 2.3.1.9). Catalysed by acetyl-CoA C-acetyltransferase: HT578_01830, HT578_01860, HT578_02985, HT578_04350, HT578_14065, HT578_14190.
(2) Acetoacetyl-CoA + Acetyl-CoA => (S)-3-Hydroxy-3-methylglutaryl-CoA. Reaction R01978.
(3) (S)-3-Hydroxy-3-methylglutaryl-CoA => Acetoacetate + Acetyl-CoA. (S)-3-Hydroxy-3-methylglutaryl-CoA <=> Acetyl-CoA + Acetoacetate (R01360, EC 4.1.3.4). Catalysed by hydroxymethylglutaryl-CoA lyase: HT578_02110, HT578_02460.
(4) Acetoacetate <=> (R)-3-Hydroxybutanoate. (R)-3-Hydroxybutanoate + NAD+ <=> Acetoacetate + NADH + H+ (R01361, EC 1.1.1.30). Catalysed by 3-hydroxybutyrate dehydrogenase: HT578_16100.
(5) From the product of step 3: Acetoacetate => Acetone. Reaction R01366.

Further reactions:
- Succinate semialdehyde => Succinate. Succinate semialdehyde + NAD+ + H2O <=> Succinate + NADH + H+ (R00713, EC 1.2.1.16). Catalysed by succinate-semialdehyde dehydrogenase / glutarate-semialdehyde dehydrogenase: HT578_07430, HT578_08910, HT578_14775, HT578_15275, HT578_15410, HT578_21505.
- Succinate semialdehyde => Succinate. Succinate semialdehyde + NADP+ + H2O <=> Succinate + NADPH + H+ (R00714, EC 1.2.1.16, 1.2.1.79). Catalysed by succinate-semialdehyde dehydrogenase / glutarate-semialdehyde dehydrogenase: HT578_07430, HT578_08910, HT578_14775, HT578_15275, HT578_15410, HT578_21505.
- Acetoacetate <=> Acetoacetyl-CoA. Succinyl-CoA + Acetoacetate <=> Succinate + Acetoacetyl-CoA (R00410, EC 2.8.3.5). Catalysed by 3-oxoacid CoA-transferase subunit A: HT578_08790, HT578_09160, HT578_15155; 3-oxoacid CoA-transferase subunit B: HT578_08785, HT578_09155, HT578_15150.
- Succinate <=> Fumarate. Quinone + Succinate <=> Hydroquinone + Fumarate (R02164, EC 1.3.5.1). Catalysed by succinate dehydrogenase flavoprotein subunit: HT578_20925; succinate dehydrogenase iron-sulfur subunit: HT578_00795; succinate dehydrogenase cytochrome b subunit: sdhC (HT578_20915); succinate dehydrogenase membrane anchor subunit: sdhD (HT578_20920).
- (R)-Malate <=> Pyruvate. (R)-Malate + NAD+ <=> Pyruvate + CO2 + NADH + H+ (R00215, EC 1.1.1.83). Catalysed by tartrate dehydrogenase/decarboxylase / D-malate dehydrogenase: HT578_15405.
- Pyruvate => (S)-2-Acetolactate. (S)-2-Acetolactate + CO2 <=> 2 Pyruvate (R00226, EC 2.2.1.6). Catalysed by acetolactate synthase I/II/III large subunit: ilvB (HT578_01005), HT578_03135; acetolactate synthase I/III small subunit: ilvN (HT578_01000).
- (R)-Acetoin <=> (R,R)-Butane-2,3-diol. (R,R)-Butane-2,3-diol + NAD+ <=> (R)-Acetoin + NADH + H+ (R02946, EC 1.1.1.4). Catalysed by (R,R)-butanediol dehydrogenase / meso-butanediol dehydrogenase / diacetyl reductase: HT578_07930.
- Diacetyl => (R)-Acetoin. (R)-Acetoin + NAD+ <=> Diacetyl + NADH + H+ (R02855, EC 1.1.1.303). Catalysed by (R,R)-butanediol dehydrogenase / meso-butanediol dehydrogenase / diacetyl reductase: HT578_07930.
- Diacetyl => (S)-Acetoin. Diacetyl + NADH + H+ <=> (S)-Acetoin + NAD+ (R09078, EC 1.1.1.304). Catalysed by meso-butanediol dehydrogenase / (S,S)-butanediol dehydrogenase / diacetyl reductase: HT578_06850.
- (S)-Acetoin <=> (S,S)-Butane-2,3-diol. (S,S)-Butane-2,3-diol + NAD+ <=> (S)-Acetoin + NADH + H+ (R03707, EC 1.1.1.76). Catalysed by meso-butanediol dehydrogenase / (S,S)-butanediol dehydrogenase / diacetyl reductase: HT578_06850.
- Crotonoyl-CoA <=> (S)-3-Hydroxybutanoyl-CoA. (S)-3-Hydroxybutanoyl-CoA <=> Crotonoyl-CoA + H2O (R03026, EC 4.2.1.17). Catalysed by enoyl-CoA hydratase: HT578_19975; 3-hydroxyacyl-CoA dehydrogenase / enoyl-CoA hydratase / 3-hydroxybutyryl-CoA epimerase: HT578_01865.
- (S)-3-Hydroxybutanoyl-CoA <=> Acetoacetyl-CoA. (S)-3-Hydroxybutanoyl-CoA + NAD+ <=> Acetoacetyl-CoA + NADH + H+ (R01975, EC 1.1.1.35). Catalysed by 3-hydroxyacyl-CoA dehydrogenase / enoyl-CoA hydratase / 3-hydroxybutyryl-CoA epimerase: HT578_01865; 3-hydroxyacyl-CoA dehydrogenase: HT578_17395, HT578_21405.
- (S)-3-Hydroxybutanoyl-CoA <=> Acetoacetyl-CoA. (S)-3-Hydroxybutanoyl-CoA + NADP+ <=> Acetoacetyl-CoA + NADPH + H+ (R01976, EC 1.1.1.157). Catalysed by 3-hydroxybutyryl-CoA dehydrogenase: HT578_12240, HT578_14500.
- (S)-3-Hydroxybutanoyl-CoA <=> (R)-3-Hydroxybutanoyl-CoA (R03276, EC 5.1.2.3). Catalysed by 3-hydroxyacyl-CoA dehydrogenase / enoyl-CoA hydratase / 3-hydroxybutyryl-CoA epimerase: HT578_01865.
- (R)-3-Hydroxybutanoyl-CoA <=> Acetoacetyl-CoA. (R)-3-Hydroxybutanoyl-CoA + NADP+ <=> Acetoacetyl-CoA + NADPH + H+ (R01977, EC 1.1.1.36). Catalysed by acetoacetyl-CoA reductase: phbB (HT578_12380).
- (R)-3-Hydroxybutanoyl-CoA <=> Poly-beta-hydroxybutyrate. n (R)-3-Hydroxybutanoyl-CoA <=> Poly-beta-hydroxybutyrate + n CoA (R04254, EC 2.3.1.304). Catalysed by poly[(R)-3-hydroxyalkanoate] polymerase subunit PhaC: HT578_02515, HT578_07385.
- Poly-beta-hydroxybutyrate <=> (R)-3-((R)-3-Hydroxybutanoyloxy)butanoate. Poly-beta-hydroxybutyrate + H2O <=> Poly[(R)-3-hydroxybutanoate]x + (R)-3-((R)-3-Hydroxybutanoyloxy)butanoate (R05118, EC 3.1.1.75). Catalysed by poly(3-hydroxybutyrate) depolymerase: HT578_07285.
- Maleic acid <=> Fumarate (R01087, EC 5.2.1.1). Catalysed by maleate isomerase: HT578_09385.
- Succinyl-CoA <=> Succinate. Succinyl-CoA + Acetate <=> Acetyl-CoA + Succinate (R10343, EC 2.8.3.18). Catalysed by succinyl-CoA:acetate CoA-transferase: HT578_18310.
- meso-2,3-Butanediol <=> (S)-Acetoin. meso-2,3-Butanediol + NAD+ <=> (S)-Acetoin + NADH + H+ (R10504, EC 1.1.1.-). Catalysed by (R,R)-butanediol dehydrogenase / meso-butanediol dehydrogenase / diacetyl reductase: HT578_07930.
- meso-2,3-Butanediol <=> (R)-Acetoin. meso-2,3-Butanediol + NAD+ <=> (R)-Acetoin + NADH + H+ (R10505, EC 1.1.1.-). Catalysed by meso-butanediol dehydrogenase / (S,S)-butanediol dehydrogenase / diacetyl reductase: HT578_06850.
